One subsystem of EMBL GEMs Fibrella aestuarina BUZ 2, a genome-scale metabolic model of Fibrella aestuarina BUZ 2: 8 reactions and 7 genes.
The model file names no subsystems; reactions are grouped by the subsystem or pathway that their identifiers have in BiGG, VMH, KEGG or MetaCyc, so a group may be only a fragment of its pathway.

1. Quinon:iron(III) oxidoreductase
   2 Fe3+ [extracellular space] + Ubiquinol [cytosol] => 2 Fe2+ [extracellular space] + 2 H+ [extracellular space] + Ubiquinone [cytosol]

2. NAD:FAD oxidoreductase
   FADH2 + 2 NAD+ + Ferredoxin (reduced form 4:2) <=> FAD + 2 NADH + Ferredoxin (oxidized form 4:2)  (cytosol)
   Genes: WP_015330864.1 and WP_015330865.1

3. NADH dehydrogenase
   3 H+ [cytosol] + NADH [cytosol] + Ubiquinone [cytosol] => NAD+ [cytosol] + 2 H+ [extracellular space] + Ubiquinol [cytosol]
   Genes: WP_015330416.1

4. Succinate dehydrogenase cytochrome b
   FADH2 + Ubiquinone => FAD + Ubiquinol  (cytosol)
   Genes: WP_015332452.1

5. Cytochrome-c oxidase (2 protons translocated) periplasm, EC 1.9.3.1
   4 H+ [cytosol] + 0.5 O2 [cytosol] + 2 Ferrocytochrome C [cytosol] => H2O [cytosol] + 2 H+ [periplasm] + 2 Ferricytochrome c [cytosol]

6. Cytochrome b Cytochrome c electron transfer
   Ferrocytochrome c C42H53FeN8O6S2 + Ferricytochrome c <=> Ferricytochrome b + Ferrocytochrome C  (cytosol)
   Genes: WP_015331092.1

7. Cytochrome b Menaquinone oxidoreductase
   Menaquinol 8 [cytosol] + 2 Ferricytochrome b [cytosol] => Menaquinone 8 [cytosol] + 2 H+ [periplasm] + 2 Ferrocytochrome c C42H53FeN8O6S2 [cytosol]
   Genes: WP_015332886.1

8. Menaquinone:FAD oxidoreductase
   FADH2 + Menaquinone 8 => FAD + Menaquinol 8  (cytosol)
   Genes: WP_015330864.1 and WP_015330865.1 and WP_041257335.1

Genes: WP_015331092.1, WP_015332886.1, WP_015330864.1, WP_015330865.1, WP_041257335.1, WP_015330416.1, WP_015332452.1

Subsystem: Energy Metabolism